Spermidine biosynthesis in Pyrobaculum oguniense TE7

Class: Amine and polyamine biosynthesis. Proteins placed by automatic annotation (unreviewed entries).

Sub-pathway: spermidine from putrescine
Step 1 of 1: spermidine synthase (EC 2.5.1.16); thermospermine synthase (EC 2.5.1.79). Genes: speE (Pogu_2171, H6QBC2)
  S-adenosyl 3-(methylsulfanyl)propylamine + putrescine = S-methyl-5'-thioadenosine + spermidine + H(+) [RHEA:12721]
  S-adenosyl 3-(methylsulfanyl)propylamine + spermidine = thermospermine + S-methyl-5'-thioadenosine + H(+) [RHEA:30515]
